Protein biosynthesis > organelle translation machineries > mitochondrial ribosome > small subunit proteome > mtRPS18 component
Ostreococcus lucimarinus, MapMan bin assignment (Mercator4 X4, Ensembl Plants 39)

Identifier: 17.6.1.2.16
Parent bin: Protein biosynthesis > organelle translation machineries > mitochondrial ribosome > small subunit proteome

Genes assigned to this bin (1):
- MRPS18 (Putative mitochondrial ribosomal protein S18)
